Organism: Mus musculus (translated from human by orthology)

Regulation collected from pathway and interaction resources:
- Signalling regulators without a cited paper, each activates [this gene product]: Bmp2, Tgfb1 [Wang]
- Foxp3 (Forkhead box protein P3) regulates transcription of [this gene product] [HTRIdb; PMID 20554955]
- Smad3 (SMAD family member 3) induces transcription of [this gene product] [ExTRI, GEREDB, NTNU.Curated; PMID 17804408]
- Sp1 induces transcription of [this gene product] [ExTRI, TRRUST, DoRothEA confidence D; PMID 21528154]

Target: Aspn
Identifier: Q99MQ4
Protein name: Asporin